Secondary metabolism > terpenoids > carotenoid biosynthesis > xanthophylls > carotenoid hydroxylase activities > carotenoid epsilon-ring hydroxylase (LUT1)
Davidia involucrata, MapMan bin assignment (PLAZA 5.0)

Identifier: 9.1.6.2.1.3
Parent bin: Secondary metabolism > terpenoids > carotenoid biosynthesis > xanthophylls > carotenoid hydroxylase activities

Genes assigned to this bin (1):
- Dinv37353
